Pathway: Carotenoid biosynthesis - Emticicia oligotrophica
KEGG pathway eol00906
Organism: Emticicia oligotrophica (Prokaryotes > Bacteria > Bacteroidota > Emticicia)
Derived from the reference map by orthology, which does not show that the pathway is active here.
Only part of this genome's gene assignments is listed here.
Class: Metabolism > Metabolism of terpenoids and polyketides

## Lycopene biosynthesis, geranylgeranyl-PP => lycopene (module M00097, complete in this genome)
(1) Geranylgeranyl diphosphate => Prephytoene diphosphate. 2 Geranylgeranyl diphosphate <=> Diphosphate + Prephytoene diphosphate (R02065, EC 2.5.1.32). Catalysed by 15-cis-phytoene synthase: Emtol_1509.
(2) Prephytoene diphosphate => 15-cis-Phytoene. Prephytoene diphosphate <=> Diphosphate + 15-cis-Phytoene (R04218, EC 2.5.1.32). Catalysed by 15-cis-phytoene synthase: Emtol_1509.
(3) 15-cis-Phytoene => 15,9'-dicis-Phytofluene. Reaction R09653.
(4) 15,9'-dicis-Phytofluene => 9,15,9'-tricis-zeta-Carotene. Reaction R09654.
(5) 9,15,9'-tricis-zeta-Carotene => 9,9'-dicis-zeta-Carotene. Reaction R09655.
(6) 9,9'-dicis-zeta-Carotene => 7,9,9'-tricis-Neurosporene. Reaction R09656.
(7) 7,9,9'-tricis-Neurosporene => 7,9,7',9'-tetracis-Lycopene. Reaction R09658.
(8) 7,9,7',9'-tetracis-Lycopene => Lycopene. Reaction R07512.
(9) From the product of step 2: 15-cis-Phytoene => all-trans-Phytofluene. 15-cis-Phytoene + Acceptor <=> all-trans-Phytofluene + Reduced acceptor (R09692, EC 1.3.99.28, 1.3.99.29, 1.3.99.31). Catalysed by phytoene desaturase: Emtol_1508.
(10) all-trans-Phytofluene => all-trans-zeta-Carotene. all-trans-Phytofluene + Acceptor <=> all-trans-zeta-Carotene + Reduced acceptor (R04787, EC 1.3.99.28, 1.3.99.29, 1.3.99.31). Catalysed by phytoene desaturase: Emtol_1508.
(11) all-trans-zeta-Carotene => all-trans-Neurosporene. all-trans-zeta-Carotene + Reduced acceptor + Oxygen <=> all-trans-Neurosporene + 2 H2O + Acceptor (R04798, EC 1.3.99.26, 1.3.99.28, 1.3.99.31). Catalysed by phytoene desaturase: Emtol_1508.
(12) all-trans-Neurosporene => Lycopene. all-trans-Neurosporene + Reduced acceptor + Oxygen <=> Lycopene + Acceptor + 2 H2O (R04800, EC 1.3.99.26, 1.3.99.31). Catalysed by phytoene desaturase: Emtol_1508.

## Zeaxanthin biosynthesis, lycopene => beta-carotene => zeaxanthin (module M01045, complete in this genome)
(1) Lycopene <=> gamma-Carotene (R05341, EC 5.5.1.19). Catalysed by lycopene beta-cyclase: Emtol_4266.
(2) gamma-Carotene <=> beta-Carotene (R03824, EC 5.5.1.19). Catalysed by lycopene beta-cyclase: Emtol_4266.
(3) beta-Carotene => beta-Cryptoxanthin. beta-Carotene + 2 Reduced ferredoxin + H+ + Oxygen <=> beta-Cryptoxanthin + 2 Oxidized ferredoxin + H2O (R07558, EC 1.14.15.24). Catalysed by beta-carotene 3-hydroxylase: Emtol_1191.
(4) beta-Cryptoxanthin => Zeaxanthin. beta-Cryptoxanthin + 2 Reduced ferredoxin + H+ + Oxygen <=> Zeaxanthin + 2 Oxidized ferredoxin + H2O (R07559, EC 1.14.15.24). Catalysed by beta-carotene 3-hydroxylase: Emtol_1191.

## Lutein biosynthesis, plants, lycopene => lutein (module M01040, partly present)
(1) Lycopene => delta-Carotene. Reaction R06963.
(2) delta-Carotene <=> alpha-Carotene (R06962, EC 5.5.1.19). Catalysed by lycopene beta-cyclase: Emtol_4266.
(3) alpha-Carotene => Zeinoxanthin. alpha-Carotene + 2 Reduced ferredoxin + H+ + Oxygen <=> Zeinoxanthin + 2 Oxidized ferredoxin + H2O (R07530, EC 1.14.15.24). Catalysed by beta-carotene 3-hydroxylase: Emtol_1191.
(4) Zeinoxanthin => Lutein. Reaction R07531.

## Further reactions
* 4,4'-Diaponeurosporen-4-al => 4,4'-Diaponeurosporenic acid. 4,4'-Diaponeurosporen-4-al + Reduced acceptor + Oxygen <=> 4,4'-Diaponeurosporenic acid + Acceptor + H2O (R09728, EC 1.2.99.-). Catalysed by diapolycopene oxygenase: Emtol_2657.
* Canthaxanthin => Phoenicoxanthin. Canthaxanthin + 2 Reduced ferredoxin + H+ + Oxygen <=> Phoenicoxanthin + 2 Oxidized ferredoxin + H2O (R07568, EC 1.14.15.24). Catalysed by beta-carotene 3-hydroxylase: Emtol_1191.
* Phoenicoxanthin => Astaxanthin. Phoenicoxanthin + 2 Reduced ferredoxin + H+ + Oxygen <=> Astaxanthin + 2 Oxidized ferredoxin + H2O (R07572, EC 1.14.15.24). Catalysed by beta-carotene 3-hydroxylase: Emtol_1191.
* Prephytoene diphosphate => 15-cis-Phytoene. Prephytoene diphosphate <=> all-trans-Phytoene + Diphosphate (R07270, EC 2.5.1.32). Catalysed by 15-cis-phytoene synthase: Emtol_1509.
* all-trans-Neurosporene <=> beta-Zeacarotene (R04801, EC 5.5.1.19). Catalysed by lycopene beta-cyclase: Emtol_4266.
* beta-Zeacarotene <=> 7,8-Dihydro-beta-carotene (R07856, EC 5.5.1.19). Catalysed by lycopene beta-cyclase: Emtol_4266.
* 4,4'-Diaponeurosporene => 4,4'-Diaponeurosporenic acid. 4,4'-Diaponeurosporene + 3 Reduced acceptor + 3 Oxygen <=> 4,4'-Diaponeurosporenic acid + 3 Acceptor + 4 H2O (R07654). Catalysed by diapolycopene oxygenase: Emtol_2657.
* 4,4'-Diapolycopene => 4,4'-Diapolycopenedial. 4,4'-Diapolycopene + 4 Reduced acceptor + 4 Oxygen <=> 4,4'-Diapolycopenedial + 4 Acceptor + 6 H2O (R09671, EC 1.14.99.44). Catalysed by diapolycopene oxygenase: Emtol_2657.
* alpha-Cryptoxanthin => Lutein. alpha-Cryptoxanthin + 2 Reduced ferredoxin + H+ + Oxygen <=> Lutein + 2 Oxidized ferredoxin + H2O (R07851, EC 1.14.15.24). Catalysed by beta-carotene 3-hydroxylase: Emtol_1191.
* Echinenone => 3'-Hydroxyechinenone. Echinenone + 2 Reduced ferredoxin + H+ + Oxygen <=> 3'-Hydroxyechinenone + 2 Oxidized ferredoxin + H2O (R07561, EC 1.14.15.24). Catalysed by beta-carotene 3-hydroxylase: Emtol_1191.
* 3'-Hydroxyechinenone => Adonixanthin. 3'-Hydroxyechinenone + 2 Reduced ferredoxin + H+ + Oxygen <=> Adonixanthin + 2 Oxidized ferredoxin + H2O (R07569, EC 1.14.15.24). Catalysed by beta-carotene 3-hydroxylase: Emtol_1191.
* Echinenone => 3-Hydroxyechinenone. Echinenone + 2 Reduced ferredoxin + H+ + Oxygen <=> 3-Hydroxyechinenone + 2 Oxidized ferredoxin + H2O (R07562, EC 1.14.15.24). Catalysed by beta-carotene 3-hydroxylase: Emtol_1191.
* 3-Hydroxyechinenone => Adonixanthin. 3-Hydroxyechinenone + 2 Reduced ferredoxin + H+ + Oxygen <=> Adonixanthin + 2 Oxidized ferredoxin + H2O (R07570, EC 1.14.15.24). Catalysed by beta-carotene 3-hydroxylase: Emtol_1191.

## Modules complete in this genome
* Lycopene biosynthesis, geranylgeranyl-PP => lycopene (M00097)
* Zeaxanthin biosynthesis, lycopene => beta-carotene => zeaxanthin (M01045)
